5-phospho-alpha-D-ribose 1-diphosphate biosynthesis in [Anoxybacillus] calidus

Class: Metabolic intermediate biosynthesis. Proteins placed by automatic annotation (unreviewed entries).

Sub-pathway: 5-phospho-alpha-D-ribose 1-diphosphate from D-ribose 5-phosphate (route I)
Step 1 of 1: ribose-phosphate diphosphokinase (EC 2.7.6.1). Genes: prs (HNQ85_003395, A0A7V9Z2V1)
  D-ribose 5-phosphate + ATP = 5-phospho-alpha-D-ribose 1-diphosphate + AMP + H(+) [RHEA:15609]

Not placed at a step:
Member: phosphopentomutase (EC 5.4.2.7). Genes: deoB (HNQ85_000314, A0A7W0BV89)
  2-deoxy-alpha-D-ribose 1-phosphate = 2-deoxy-D-ribose 5-phosphate [RHEA:27658]
  alpha-D-ribose 1-phosphate = D-ribose 5-phosphate [RHEA:18793]
